# Pantothenate and CoA biosynthesis - Akkermansia muciniphila
KEGG pathway amu00770
Organism: Akkermansia muciniphila (Prokaryotes > Bacteria > Verrucomicrobiota > Akkermansia)
Derived from the reference map by orthology, which does not show that the pathway is active here.
Class: Metabolism > Metabolism of cofactors and vitamins

Pantothenate biosynthesis, valine/L-aspartate => pantothenate (module M00119, complete in this genome):
1) L-Valine <=> 3-Methyl-2-oxobutanoic acid. L-Valine + 2-Oxoglutarate <=> 3-Methyl-2-oxobutanoic acid + L-Glutamate (R01214, EC 2.6.1.42). Catalysed by branched-chain amino acid aminotransferase: Amuc_0723.
2) 3-Methyl-2-oxobutanoic acid => 2-Dehydropantoate. 5,10-Methylenetetrahydrofolate + 3-Methyl-2-oxobutanoic acid + H2O <=> Tetrahydrofolate + 2-Dehydropantoate (R01226, EC 2.1.2.11). Catalysed by 3-methyl-2-oxobutanoate hydroxymethyltransferase: Amuc_0255.
3) 2-Dehydropantoate <=> (R)-Pantoate. (R)-Pantoate + NADP+ <=> 2-Dehydropantoate + NADPH + H+ (R02472, EC 1.1.1.169). Catalysed by 2-dehydropantoate 2-reductase: Amuc_1859.
4) New starting compound: L-Aspartate => beta-Alanine. L-Aspartate <=> beta-Alanine + CO2 (R00489, EC 4.1.1.11). Catalysed by aspartate 1-decarboxylase: Amuc_0747.
5) (R)-Pantoate + beta-Alanine => Pantothenate. ATP + (R)-Pantoate + beta-Alanine <=> AMP + Diphosphate + Pantothenate (R02473, EC 6.3.2.1). Catalysed by pantoate--beta-alanine ligase: Amuc_0404.

Coenzyme A biosynthesis, pantothenate => CoA (module M00120, partly present):
1) Pantothenate => D-4'-Phosphopantothenate. ATP + Pantothenate <=> ADP + D-4'-Phosphopantothenate (R03018, EC 2.7.1.33). Catalysed by type III pantothenate kinase: Amuc_0974.
2) D-4'-Phosphopantothenate => (R)-4'-Phosphopantothenoyl-L-cysteine. CTP + D-4'-Phosphopantothenate + L-Cysteine <=> CMP + Diphosphate + (R)-4'-Phosphopantothenoyl-L-cysteine (R04231, EC 6.3.2.5). Catalysed by phosphopantothenate---cysteine ligase (CTP): Amuc_0471.
3) (R)-4'-Phosphopantothenoyl-L-cysteine => Pantetheine 4'-phosphate. Reaction R03269. No gene is listed for this step.
4) Pantetheine 4'-phosphate <=> Dephospho-CoA. ATP + Pantetheine 4'-phosphate <=> Diphosphate + Dephospho-CoA (R03035, EC 2.7.7.3). Catalysed by pantetheine-phosphate adenylyltransferase: Amuc_1738.
5) Dephospho-CoA => CoA. ATP + Dephospho-CoA <=> ADP + CoA (R00130, EC 2.7.1.24). Catalysed by dephospho-CoA kinase: Amuc_1097.

Further reactions:
Pantetheine 4'-phosphate <=> Dephospho-CoA. Dephospho-CoA + H2O <=> Pantetheine 4'-phosphate + AMP (R03036, EC 3.6.1.9). Catalysed by nucleoside triphosphate diphosphatase: Amuc_0571.
CoA + Apo-[acyl-carrier protein] => Acyl-carrier protein + Adenosine 3',5'-bisphosphate. CoA + Apo-[acyl-carrier protein] <=> Adenosine 3',5'-bisphosphate + Acyl-carrier protein (R01625, EC 2.7.8.7). Catalysed by holo-[acyl-carrier protein] synthase: Amuc_1208.
Pyruvate => (S)-2-Acetolactate. (S)-2-Acetolactate + CO2 <=> 2 Pyruvate (R00226, EC 2.2.1.6). Catalysed by acetolactate synthase I/II/III large subunit: Amuc_1650; acetolactate synthase I/III small subunit: Amuc_0809.
(S)-2-Acetolactate => (R)-2,3-Dihydroxy-3-methylbutanoate. (R)-2,3-Dihydroxy-3-methylbutanoate + NADP+ <=> (S)-2-Acetolactate + NADPH + H+ (R04439, EC 1.1.1.86). Catalysed by ketol-acid reductoisomerase: Amuc_1178.
(R)-2,3-Dihydroxy-3-methylbutanoate => 3-Methyl-2-oxobutanoic acid. (R)-2,3-Dihydroxy-3-methylbutanoate <=> 3-Methyl-2-oxobutanoic acid + H2O (R04441, EC 4.2.1.9). Catalysed by dihydroxy-acid dehydratase: Amuc_1111.
Pantetheine => Pantetheine 4'-phosphate. ATP + Pantetheine <=> ADP + Pantetheine 4'-phosphate (R02971, EC 2.7.1.33). Catalysed by type III pantothenate kinase: Amuc_0974.
N-((R)-Pantothenoyl)-L-cysteine => (R)-4'-Phosphopantothenoyl-L-cysteine. ATP + N-((R)-Pantothenoyl)-L-cysteine <=> ADP + (R)-4'-Phosphopantothenoyl-L-cysteine (R04391, EC 2.7.1.33). Catalysed by type III pantothenate kinase: Amuc_0974.

Modules complete in this genome:
Valine/isoleucine biosynthesis, pyruvate => valine / 2-oxobutanoate => isoleucine (M00019)
Pantothenate biosynthesis, valine/L-aspartate => pantothenate (M00119)
